Bacillus inaquosorum KCTC 13429

Carbohydrate-active enzymes of this genome, by CAZy family (locus or protein name [GenBank protein]).
Taxonomy ID: 483913
Lineage: cellular organisms; Bacteria; Bacillati; Bacillota; Bacilli; Caryophanales; Bacillaceae; Bacillus; Bacillus subtilis group
Glycoside Hydrolases (GH) in 50 proteins; GlycosylTransferases (GT) in 40 proteins; Polysaccharide Lyases (PL) in 6 proteins; Carbohydrate Esterases (CE) in 11 proteins; Auxiliary Activitys (AA) in 1 proteins; Carbohydrate-Binding Modules (CBM) in 25 proteins

GH1
  DKG76_03445 [AWM15949.1]
  DKG76_01955 [AWM15690.1]
  DKG76_20875 [AWM19014.1]
  DKG76_20735 [AWM18992.1]
  DKG76_21305 [AWM19092.1]
GH3
  DKG76_01070 [AWM15538.1]
GH4
  DKG76_04210 [AWM16078.1]
  DKG76_04700 [AWM16168.1]
  DKG76_20480 [AWM18944.1]
  DKG76_15925 [AWM18142.1]
GH5+CBM3
  DKG76_10225 [AWM17127.1]
GH11
  DKG76_09915 [AWM17078.1]
  DKG76_10725 [AWM17210.1]
GH13
  DKG76_04510 (TreC) [AWM16133.1]
  DKG76_01660 [AWM15637.1]
  DKG76_16520 [AWM18231.1]
GH13+CBM26
  DKG76_01760 [AWM15655.1]
GH16
  DKG76_20725 [AWM18990.1]
GH18
  DKG76_07720 [AWM16690.1]
GH23
  DKG76_02870 [AWM15851.1]
  DKG76_06560 [AWM19240.1]
  DKG76_11035 [AWM17261.1]
GH26
  DKG76_03465 [AWM15953.1]
  DKG76_13770 [AWM17739.1]
GH32
  DKG76_20185 [AWM18890.1]
  DKG76_18235 [AWM18545.1]
GH32+CBM66
  DKG76_13975 [AWM19319.1]
GH42
  DKG76_04185 [AWM16073.1]
  DKG76_18075 [AWM18516.1]
GH43
  DKG76_20925 [AWM19023.1]
  DKG76_15175 [AWM17999.1]
GH43+CBM91
  DKG76_09895 [AWM17074.1]
GH46
  DKG76_13875 [AWM17756.1]
GH51
  DKG76_14995 [AWM17966.1]
  DKG76_15130 [AWM17991.1]
GH53
  DKG76_18070 [AWM18515.1]
GH65
  DKG76_18285 [AWM18553.1]
GH68
  DKG76_18230 [AWM18544.1]
GH73
  DKG76_16420 [AWM18212.1]
  DKG76_18920 [AWM19363.1]
GH105
  DKG76_04145 [AWM16066.1]
  DKG76_15835 [AWM18124.1]
GH126
  DKG76_02410 [AWM15772.1]
GH171
  DKG76_01065 [AWM15537.1]
GHnc
  DKG76_14185 [AWM17813.1]
GT1
  DKG76_06895 [AWM16538.1]
  DKG76_03385 [AWM15937.1]
  DKG76_11165 [AWM17286.1]
GT2
  DKG76_07255 [AWM16604.1]
  DKG76_04910 [AWM16208.1]
  DKG76_04290 [AWM16093.1]
  DKG76_07395 [AWM16630.1]
  DKG76_07515 [AWM16652.1]
  DKG76_02425 [AWM15774.1]
  DKG76_18865 [AWM18655.1]
  DKG76_20170 [AWM18887.1]
  DKG76_18785 [AWM18644.1]
  DKG76_18155 [AWM18532.1]
  DKG76_18145 [AWM18530.1]
  DKG76_11370 [AWM17321.1]
  DKG76_20130 [AWM18880.1]
  DKG76_18170 [AWM18535.1]
  DKG76_18820 [AWM18649.1]
GT4
  DKG76_18945 [AWM18669.1]
  DKG76_18175 [AWM18536.1]
  DKG76_18805 [AWM18647.1]
  DKG76_18165 [AWM18534.1]
  DKG76_13080 [AWM17629.1]
  DKG76_11820 (BshA) [AWM17400.1]
GT8
  DKG76_20390 [AWM18928.1]
GT26
  DKG76_18885 [AWM18659.1]
GT28
  DKG76_07495 [AWM16649.1]
  DKG76_08525 (MurG) [AWM16834.1]
  DKG76_11530 [AWM17350.1]
GT51
  DKG76_05830 [AWM16350.1]
  DKG76_11750 [AWM17388.1]
  DKG76_19935 [AWM18845.1]
  DKG76_16640 [AWM18253.1]
GT119
  DKG76_20225 [AWM18898.1]
  DKG76_08520 [AWM16833.1]
  DKG76_08330 [AWM16800.1]
GT122
  DKG76_18160 [AWM18533.1]
GTnc
  DKG76_04285 [AWM16092.1]
  DKG76_04295 [AWM16094.1]
  DKG76_19385 (PseG) [AWM18743.1]
PL1
  DKG76_04405 [AWM16114.1]
  DKG76_10560 [AWM19282.1]
PL3
  DKG76_18475 [AWM18589.1]
PL9
  DKG76_19305 [AWM18730.1]
PL11
  DKG76_04175 [AWM16071.1]
PL26
  DKG76_04190 [AWM16074.1]
CE4
  DKG76_04590 (PdaA) [AWM16149.1]
  DKG76_05585 [AWM16308.1]
  DKG76_00945 (PdaB) [AWM15526.1]
  DKG76_09270 [AWM16972.1]
  DKG76_06835 [AWM16529.1]
CE7
  DKG76_01830 [AWM15668.1]
CE9
  DKG76_18505 (NagA) [AWM18595.1]
CE12
  DKG76_04155 [AWM16068.1]
  DKG76_04180 [AWM16072.1]
  DKG76_20765 [AWM18998.1]
CE14
  DKG76_11825 (Bshb1) [AWM17401.1]
AA10
  DKG76_10685 [AWM17205.1]
CBM34+GH13
  DKG76_18310 [AWM18558.1]
CBM48+GH13
  DKG76_16230 [AWM18199.1]
CBM50
  DKG76_07015 [AWM16560.1]
  DKG76_07715 [AWM16689.1]
  DKG76_07215 [AWM16597.1]
  DKG76_07710 [AWM16688.1]
  DKG76_07155 [AWM16586.1]
  DKG76_07865 [AWM19260.1]
  DKG76_14145 [AWM17805.1]
  DKG76_14645 [AWM17899.1]
  DKG76_14780 [AWM17926.1]
  DKG76_12095 [AWM17451.1]
CBM50+CBM50
  DKG76_11075 [AWM17269.1]
CBM50+CBM50+CBM50
  DKG76_05445 [AWM16282.1]
CBM50+CBM50+CBM50+CBM50
  DKG76_11160 [AWM17285.1]
CBM50+CBM50+CBM50+CBM50+CBM50
  DKG76_05420 [AWM16277.1]
CBM50+CBM50+GH18
  DKG76_00110 [AWM15390.1]
  DKG76_03380 [AWM15936.1]
CBM63
  DKG76_10550 [AWM17184.1]
CBM68+CBM48+GH13
  DKG76_15745 (PulA) [AWM18107.1]